# Lysosome - Paenibacillus elgii
KEGG pathway pelg04142
Organism: Paenibacillus elgii (Prokaryotes > Bacteria > Bacilli > Paenibacillus)
The steps and any description are KEGG's general ones. This genome's genes are matched to them by orthology.
Only part of this genome's gene assignments is listed here.
Class: Cellular Processes > Transport and catabolism

[Genes]
* uidA (ACJ7K1_02895): beta-glucuronidase [K01195; EC 3.2.1.31]
* ACJ7K1_00595: alpha-L-fucosidase [K01206; EC 3.2.1.51]
